KBase model GCF_000389965.1: Inorganic Ion Transport and Metabolism
Organism: Actinoplanes sp. N902-109
12 reactions and 21 genes.
The model file names no subsystems; reactions are grouped by the subsystem or pathway that their identifiers have in BiGG, VMH, KEGG or MetaCyc, so a group may be only a fragment of its pathway.

1. nitrite transport in via proton symport, reversible (rxn05625_c0)
   H+ [extracellular space] + Nitrite [extracellular space] <=> H+ [cytosol] + Nitrite [cytosol]
   Genes: L083_RS20060

2. Cadmium-translocating P-type ATPase (rxn05516_c0), EC 3.6.3.3, 3.6.3.46, 3.A.3.-.-
   H2O [cytosol] + ATP [cytosol] + Cd2+ [cytosol] => ADP [cytosol] + Phosphate [cytosol] + H+ [cytosol] + Cd2+ [extracellular space]
   Genes: L083_RS34045 and L083_RS26490 and L083_RS13120

3. FMNH2-dependent monooxygenase (sulfoacetate) (rxn08471_c0)
   O2 + FMNH2 + Sulfoacetate => H2O + Glyoxalate + FMN + H+ + Sulfite  (cytosol)
   Genes: L083_RS30165 and L083_RS19870 and L083_RS13980 and L083_RS19720 and L083_RS26715

4. phosphate-transporting ATPase (rxn05145_c0), EC 3.6.3.27, 3.A.1.7.-, 7.3.2.1
   H2O [cytosol] + ATP [cytosol] + Phosphate [extracellular space] <=> ADP [cytosol] + 2 Phosphate [cytosol] + H+ [cytosol]
   Genes: L083_RS37660 and L083_RS37645 and L083_RS37655 and L083_RS37650

5. zinc transport via ABC system (rxn05150_c0), EC 3.A.1.15.-, 7.2.2.s
   H2O [cytosol] + ATP [cytosol] + Zn2+ [extracellular space] => ADP [cytosol] + Phosphate [cytosol] + Zn2+ [cytosol] + H+ [cytosol]
   Genes: L083_RS17200 and L083_RS08020 and L083_RS08010 and L083_RS08015

6. K(+)-importing ATPase (rxn10168_c0), EC 3.6.3.10, 3.6.3.12, 7.2.2.d
   H2O [cytosol] + ATP [cytosol] + K+ [extracellular space] => ADP [cytosol] + Phosphate [cytosol] + H+ [cytosol] + K+ [cytosol]
   Genes: L083_RS15310 or L083_RS15305 or L083_RS15315

7. FMN-dependent monooxygenase (taurine) (rxn05737_c0), EC 1.14.14.5
   O2 + Taurine + FMNH2 => H2O + FMN + H+ + Sulfite + Aminoacetaldehyde  (cytosol)
   Genes: L083_RS30165 and L083_RS19870 and L083_RS13980 and L083_RS19720 and L083_RS26715

8. sulfate-transporting ATPase (rxn05153_c0), EC 3.6.3.25
   H2O [cytosol] + ATP [cytosol] + Sulfate [extracellular space] => ADP [cytosol] + Phosphate [cytosol] + Sulfate [cytosol] + H+ [cytosol]
   Genes: L083_RS22680

9. ATP phosphohydrolase (ferric-ion-transporting) (rxn05195_c0), EC 3.6.3.30, 7.2.2.e
   H2O [cytosol] + ATP [cytosol] + fe3 [extracellular space] => ADP [cytosol] + Phosphate [cytosol] + H+ [cytosol] + fe3 [cytosol]

10. Mercury (Hg+2) ABC transporter (rxn10343_c0)
   H2O [cytosol] + ATP [cytosol] + Hg2+ [cytosol] => ADP [cytosol] + Phosphate [cytosol] + H+ [cytosol] + Hg2+ [extracellular space]
   Genes: L083_RS34045 and L083_RS26490 and L083_RS13120

11. FMNH2-dependent monooxygenase (ethanesulfonate) (rxn08469_c0)
   O2 + FMNH2 + ethanesulfonate => H2O + FMN + H+ + Acetaldehyde + Sulfite  (cytosol)
   Genes: L083_RS30165 and L083_RS19870 and L083_RS13980 and L083_RS19720 and L083_RS26715

12. FMNH2-dependent monooxygenase (rxn08467_c0), EC 1.14.14.5
   O2 + FMNH2 + Isethionate => H2O + FMN + H+ + Sulfite + Glycolaldehyde  (cytosol)
   Genes: L083_RS30165 and L083_RS19870 and L083_RS13980 and L083_RS19720 and L083_RS26715

Genes: L083_RS20060, L083_RS34045, L083_RS26490, L083_RS13120, L083_RS30165, L083_RS19870, L083_RS13980, L083_RS19720, L083_RS26715, L083_RS37660, L083_RS37645, L083_RS37655, L083_RS37650, L083_RS17200, L083_RS08020, L083_RS08010, L083_RS08015, L083_RS15310, L083_RS15305, L083_RS15315, L083_RS22680